EMBL GEMs Croceitalea dokdonensis DOKDO 023: Glycine, serine, alanine, and threonine metabolism
Organism: Croceitalea dokdonensis DOKDO 023
3 reactions and 2 genes.
The model file names no subsystems; reactions are grouped by the subsystem or pathway that their identifiers have in BiGG, VMH, KEGG or MetaCyc, so a group may be only a fragment of its pathway.

1. Glycine C acetyltransferase  irreversible (GLYATi), EC 2.3.1.37
   L-2-Amino-3-oxobutanoate + CoA → Acetyl-CoA + Glycine  (cytosol)
   Genes: WP_054558621.1

2. L-allo-Threonine Aldolase (THRA2i), EC 4.1.2.5
   L-Allo-threonine → Acetaldehyde + Glycine  (cytosol)
   Genes: WP_054557801.1

3. Threonine aldolase (THRAi), EC 4.1.2.5
   L-Threonine → Acetaldehyde + Glycine  (cytosol)
   Genes: WP_054557801.1

Genes: WP_054558621.1, WP_054557801.1